Organism: Vagococcus acidifermentans. Proteins placed by automatic annotation (unreviewed entries).

Sub-pathway: UDP from UMP (UMPK route)
Step 1 of 1: UMP kinase (EC 2.7.4.22). Genes: pyrH (CBF27_13280, A0A430AMM3)
  UMP + ATP = UDP + ADP [RHEA:24400]

Sub-pathway: CTP from UDP
Step 2 of 2: CTP synthase (glutamine hydrolyzing) (EC 6.3.4.2). Genes: pyrG (CBF27_10670, A0A430AQZ9)
  UTP + L-glutamine + ATP + H2O = CTP + L-glutamate + ADP + phosphate + 2 H(+) [RHEA:26426]
  UTP + NH4(+) + ATP = CTP + ADP + phosphate + 2 H(+) [RHEA:16597]
  L-glutamine + H2O = L-glutamate + NH4(+) [RHEA:15889]

Pathway: CTP biosynthesis via de novo pathway (pyrimidine metabolism) in Vagococcus acidifermentans.
